TCA cycle in Usitatibacter palustris Swamp67

Genome GCF_013003985.1 (Betaproteobacteria); 14 of 16 orthologous groups present.

- GltA, Citrate synthase (COG0372; EC 2.3.3.16): DSM104440_RS08645 (WP_171161679.1, 385 aa), DSM104440_RS08700 (WP_171161701.1, 436 aa)
  oxaloacetate + acetyl-CoA + H2O = citrate + CoA + H(+)
- AcnA, Aconitase A (COG1048; EC 4.2.1.3): DSM104440_RS08625 (WP_171161665.1, 946 aa)
  citrate = D-threo-isocitrate
- Icd, Isocitrate dehydrogenase (COG0538; EC 1.1.1.42): DSM104440_RS06360 (WP_171161203.1, 404 aa)
  D-threo-isocitrate + NADP(+) = 2-oxoglutarate + CO2 + NADPH
- LeuB, Isocitrate dehydrogenase (COG0473; EC 1.1.1.42): DSM104440_RS07545 (WP_171161405.1, 353 aa), DSM104440_RS09555 (WP_171162028.1, 343 aa), DSM104440_RS13870 (WP_171163623.1, 349 aa), DSM104440_RS14930 (WP_281356995.1, 351 aa)
  D-threo-isocitrate + NADP(+) = 2-oxoglutarate + CO2 + NADPH
- SucA, 2-oxoglutarate dehydrogenase complex, dehydrogenase (E1) component (COG0567; EC 1.2.4.2): DSM104440_RS08705 (WP_171165814.1, 945 aa)
  N(6)-[(R)-lipoyl]-L-lysyl-[protein] + 2-oxoglutarate + H(+) = N(6)-[(R)-S(8)-succinyldihydrolipoyl]-L-lysyl-[protein] + CO2
- SucD, Succinyl-CoA synthetase, alpha subunit (COG0074; EC 6.2.1.5): DSM104440_RS15395 (WP_171164164.1, 291 aa)
  succinate + ATP + CoA = succinyl-CoA + ADP + phosphate
- SucC, Succinyl-CoA synthetase, beta subunit (COG0045; EC 6.2.1.5): DSM104440_RS15400 (WP_171164166.1, 389 aa)
  succinate + ATP + CoA = succinyl-CoA + ADP + phosphate
- SdhA, Succinate dehydrogenase, flavoprotein subunit (COG1053; EC 1.3.5.1): DSM104440_RS02640 (WP_171160466.1, 460 aa), DSM104440_RS05065 (WP_171160978.1, 668 aa), DSM104440_RS08685 (WP_171161697.1, 590 aa)
  a quinone + succinate = fumarate + a quinol
- SdhB/FrdB, Succinate dehydrogenase, Fe-S protein subunit (COG0479; EC 1.3.5.1): DSM104440_RS05060 (WP_212758208.1, 246 aa), DSM104440_RS08690 (WP_171161699.1, 231 aa), DSM104440_RS17410 (WP_171164883.1, 242 aa)
  a quinone + succinate = fumarate + a quinol
- TtdA, Fumarate hydratase class I, N-terminal domain (COG1951; EC 4.2.1.2): DSM104440_RS06185 (WP_171161172.1, 504 aa), DSM104440_RS17390 (WP_171164873.1, 291 aa)
  (S)-malate = fumarate + H2O
- FumA, Fumarate hydratase class I, C-terminal domain (COG1838; EC 4.2.1.2): DSM104440_RS06185 (WP_171161172.1, 504 aa), DSM104440_RS17385 (WP_171164872.1, 202 aa)
  (S)-malate = fumarate + H2O
- FumC, Fumarase hydratase, class II (COG0114; EC 4.2.1.2): DSM104440_RS09955 (WP_171162175.1, 463 aa)
  (S)-malate = fumarate + H2O
- Mdh, Malate dehydrogenase (COG0039; EC 1.1.1.37): DSM104440_RS08540 (WP_171161632.1, 328 aa)
  (S)-malate + NAD(+) = oxaloacetate + NADH + H(+)
- AllD, Malate dehydrogenase (COG2055; EC 1.1.1.37): DSM104440_RS08165 (WP_171161518.1, 348 aa), DSM104440_RS17345 (WP_171164857.1, 339 aa)
  (S)-malate + NAD(+) = oxaloacetate + NADH + H(+)
Not found in this genome: AcnB (COG1049), IcdM (COG2838)
